Fatty acid biosynthesis in Nicotiana sylvestris

Class: Lipid metabolism. Proteins placed by automatic annotation (unreviewed entries).

Member: beta-ketoacyl-[acyl-carrier-protein] synthase III (EC 2.3.1.180). Genes: LOC104218401 (A0A1U7VXS4), LOC104242118 (A0A1U7Y0J0)
  malonyl-[ACP] + acetyl-CoA + H(+) = 3-oxobutanoyl-[ACP] + CO2 + CoA [RHEA:12080]
Member: 3-oxoacyl-[acyl-carrier-protein] reductase (EC 1.1.1.100). Genes: LOC104211558 (A0A1U7V1U8), LOC104222811 (A0A1U7W1B4), LOC104239160 (A0A1U7XIY3)
  a (3R)-hydroxyacyl-[ACP] + NADP(+) = a 3-oxoacyl-[ACP] + NADPH + H(+) [RHEA:17397]
Member: very-long-chain 3-oxoacyl-CoA synthase (EC 2.3.1.199). Genes: LOC104211507 (A0A1U7US12), LOC104212634 (A0A1U7V5K5), LOC104214086 (A0A1U7VJI1), LOC104218838 (A0A1U7W0B6), LOC104221967 (A0A1U7W9U8), LOC104226928 (A0A1U7WF96), LOC104229229 (A0A1U7WNH7), LOC104228367 (A0A1U7WP91), LOC104231081 (A0A1U7WQV9), LOC104229250 (A0A1U7WS72), LOC104227206 (A0A1U7WSQ0), LOC104228778 (A0A1U7WY70), LOC104231087 (A0A1U7WYD1), LOC104234356 (A0A1U7X232), LOC104233049 (A0A1U7XCJ2), LOC104234699 (A0A1U7XJE5), LOC104239459 (A0A1U7XK08), LOC104240881 (A0A1U7XPT3), LOC104242382 (A0A1U7XUP5), LOC104238196 (A0A1U7XWB8), LOC104249894 (A0A1U7YNP2), LOC104247527 (A0A1U7YSS7), LOC104249735 (A0A1U7Z0S7)
  a very-long-chain acyl-CoA + malonyl-CoA + H(+) = a very-long-chain 3-oxoacyl-CoA + CO2 + CoA [RHEA:32727]
Member: very-long-chain (3R)-3-hydroxyacyl-CoA dehydratase (EC 4.2.1.134). Genes: LOC104220473 (A0A1U7VTH3), LOC104220147 (A0A1U7VWD4)
  a very-long-chain (3R)-3-hydroxyacyl-CoA = a very-long-chain (2E)-enoyl-CoA + H2O [RHEA:45812]
Other members. Genes: LOC104211915 (A0A1U7VAQ7), LOC104225091 (A0A1U7WLL8), LOC104239501 (A0A1U7XZP5)
